Nucleotide Salvage Pathway in Dethiosulfatarculus sandiegensis SPR
Subsystem of EMBL GEMs Dethiosulfatarculus sandiegensis SPR, a genome-scale metabolic model of Dethiosulfatarculus sandiegensis SPR. It holds 93 reactions and 63 genes.
The model file names no subsystems; reactions are grouped by the subsystem or pathway that their identifiers have in BiGG, VMH, KEGG or MetaCyc, so a group may be only a fragment of its pathway.

reaction | equation | compartment | EC | gene rule | PMID
Adenylate kinase | AMP + ATP <=> 2 ADP | cytosol | 2.7.4.3 | WP_044346252.1 | -
Adentylate kinase (GTP) | AMP + GTP <=> ADP + GDP | cytosol | 2.7.4.4 | WP_044346252.1 or WP_044349963.1 | -
Adenylate cyclase | ATP => CAMP + Diphosphate | cytosol | 4.6.1.1 | WP_044346845.1 or WP_044347145.1 or WP_044349314.1 or WP_052515107.1 or WP_052515417.1 | -
3',5'-cyclic-nucleotide phosphodiesterase | CAMP + H2O => AMP + H+ | cytosol | 3.1.4.53 | WP_044346417.1 | -
ATP amine hydrolysis (spontaneous) | ATP + H+ + H2O => ITP + Ammonium | cytosol | 3.5.4.18 | none (spontaneous) | -
Adentylate kinase (ITP) | AMP + ITP <=> ADP + IDP | cytosol | - | WP_044346252.1 | -
Nucleoside-triphosphatase (ITP) | H2O + ITP => H+ + IDP + Phosphate | cytosol | 3.6.1.5 | WP_044346559.1 | -
Nucleoside triphosphate pyrophosphorylase (itp) | H2O + ITP => H+ + IMP + Diphosphate | cytosol | 3.6.1.8 | WP_044349587.1 or WP_052515535.1 | -
5'-nucleotidase (IMP) | H2O + IMP => Inosine + Phosphate | cytosol | 3.1.3.5 | WP_044350603.1 | -
Purine-nucleoside phosphorylase (Inosine) | Inosine + Phosphate <=> Hypoxanthine + Alpha-D-Ribose 1-phosphate | cytosol | 2.4.2.15 | WP_044346091.1 | -
Hypoxanthine dehydrogenase | H2O + Hypoxanthine + NAD+ => H+ + NADH + Xanthine | cytosol | 1.17.1.4 | WP_044347780.1 or WP_044350743.1 or WP_044352676.1 or WP_052514792.1 or (WP_044350419.1 and WP_044351252.1 and WP_082464466.1) | -
Purine-nucleoside phosphorylase (Xanthosine) | Phosphate + Xanthosine <=> Alpha-D-Ribose 1-phosphate + Xanthine | cytosol | 2.4.2.1 | WP_044346091.1 | -
Purine-nucleoside phosphorylase (Adenosine) | Adenosine + Phosphate <=> Adenine + Alpha-D-Ribose 1-phosphate | cytosol | 2.4.2.1 | WP_044346091.1 | -
Adenine deaminase | Adenine + H+ + H2O => Hypoxanthine + Ammonium | cytosol | 3.5.4.2 | WP_044347784.1 or WP_044349862.1 or WP_044352048.1 | -
Hypoxanthine phosphoribosyltransferase (Hypoxanthine) | Hypoxanthine + 5-Phospho-alpha-D-ribose 1-diphosphate => IMP + Diphosphate | cytosol | 2.4.2.8 | WP_044351868.1 | -
Purine-nucleoside phosphorylase (Deoxyinosine) | Deoxyinosine + Phosphate <=> 2-Deoxy-D-ribose 1-phosphate + Hypoxanthine | cytosol | 2.4.2.4 | WP_044346091.1 | -
Purine-nucleoside phosphorylase (Deoxyadenosine) | Deoxyadenosine + Phosphate <=> 2-Deoxy-D-ribose 1-phosphate + Adenine | cytosol | 2.4.2.1 | WP_044346091.1 | -
Purine-nucleoside phosphorylase (Deoxyguanosine) | Deoxyguanosine + Phosphate <=> 2-Deoxy-D-ribose 1-phosphate + Guanine | cytosol | 2.4.2.4 | WP_044346091.1 | -
Guanine deaminase | Guanine + H+ + H2O => Ammonium + Xanthine | cytosol | 3.5.4.3 | WP_044349197.1 | -
Xanthine dehydrogenase | H2O + NAD+ + Xanthine => H+ + NADH + Urate | cytosol | 1.17.1.4 | WP_044347780.1 or WP_044350743.1 or WP_044352676.1 or WP_052514792.1 or (WP_044350419.1 and WP_044351252.1 and WP_082464466.1) | -
Xanthine phosphoribosyltransferase | 5-Phospho-alpha-D-ribose 1-diphosphate + Xanthine => Diphosphate + Xanthosine 5'-phosphate | cytosol | 2.4.2.8 | WP_044351868.1 | -
5'-nucleotidase (XMP) | H2O + Xanthosine 5'-phosphate => Phosphate + Xanthosine | cytosol | 3.1.3.5 | WP_044350603.1 | -
Guanine phosphoribosyltransferase | Guanine + 5-Phospho-alpha-D-ribose 1-diphosphate => GMP + Diphosphate | cytosol | 2.4.2.8 | WP_044351868.1 | -
Guanylate kinase (GMP:ATP) | ATP + GMP <=> ADP + GDP | cytosol | 2.7.4.8 | WP_044349963.1 | -
5'-nucleotidase (GMP) | GMP + H2O => Guanosine + Phosphate | cytosol | 3.1.3.5 | WP_044350603.1 | -
Purine-nucleoside phosphorylase (Guanosine) | Guanosine + Phosphate <=> Guanine + Alpha-D-Ribose 1-phosphate | cytosol | 2.4.2.15 | WP_044346091.1 | -
Pyrimidine-nucleoside phosphorylase (uracil) | Phosphate + Uridine <=> Alpha-D-Ribose 1-phosphate + Uracil | cytosol | 2.4.2.3 | - | -
Uracil phosphoribosyltransferase | 5-Phospho-alpha-D-ribose 1-diphosphate + Uracil => Diphosphate + UMP | cytosol | 2.4.2.9 | WP_044348468.1 | -
5'-nucleotidase (UMP) | H2O + UMP => Phosphate + Uridine | cytosol | 3.1.3.5 | WP_044350603.1 | -
UMP kinase | ATP + UMP <=> ADP + UDP | cytosol | 2.7.4.4 | WP_044347071.1 or WP_044351203.1 or WP_052515381.1 | -
Adenine phosphoribosyltransferase | Adenine + 5-Phospho-alpha-D-ribose 1-diphosphate => AMP + Diphosphate | cytosol | 2.4.2.8 | WP_044351868.1 | -
Cytosine deaminase | Cytosine + H+ + H2O => Ammonium + Uracil | cytosol | 3.5.4.1 | WP_044347029.1 | -
Cytidylate kinase (CMP) | ATP + CMP <=> ADP + CDP | cytosol | 2.7.4.25 | WP_044347071.1 or WP_044351203.1 | -
Nucleoside-diphosphate kinase (ATP:CDP) | ATP + CDP <=> ADP + CTP | cytosol | 2.7.4.6 | WP_044346113.1 | -
Nucleoside-triphosphatase (CTP) | CTP + H2O => CDP + H+ + Phosphate | cytosol | 3.6.1.5 | WP_044346559.1 | -
Pyruvate kinase(4) | CDP + H+ + Phosphoenolpyruvate => CTP + Pyruvate | cytosol | 2.7.1.40 | WP_044349581.1 | -
Nucleoside triphosphate pyrophosphorylase (ctp) | CTP + H2O => CMP + H+ + Diphosphate | cytosol | 3.6.1.8 | WP_052514924.1 or WP_052515535.1 | -
Ribonucleoside triphosphate reductase  CTP | CTP + Reduced thioredoxin => DCTP + H2O + Oxidized thioredoxin | cytosol | 1.17.4.2 | WP_044346150.1 | -
Nucleoside-diphosphate kinase (ATP:dCDP) | ATP + DCDP <=> ADP + DCTP | cytosol | 2.7.4.6 | WP_044346113.1 | -
Nucleoside triphosphate pyrophosphorylase (dctp) | DCTP + H2O => DCMP + H+ + Diphosphate | cytosol | 3.6.1.65 | WP_052514924.1 or WP_052515535.1 | -
Cytidylate kinase (dCMP) | ATP + DCMP <=> ADP + DCDP | cytosol | 2.7.4.25 | WP_044347071.1 or WP_044351203.1 | -
5'-nucleotidase (dCMP) | DCMP + H2O => Deoxycytidine + Phosphate | cytosol | 3.1.3.89 | WP_044350603.1 or WP_052515293.1 | -
Ribonucleoside-diphosphate reductase (CDP) | CDP + Reduced thioredoxin => DCDP + H2O + Oxidized thioredoxin | cytosol | 1.17.4.1 | WP_044346357.1 or WP_044351751.1 | -
Diguanylate cyclase | 2 GTP => 2 Diphosphate + Cyclic diguanosine monophosphate | cytosol | - | WP_044347790.1 or WP_044350284.1 or WP_044350969.1 or WP_044351027.1 or WP_052514887.1 or WP_052515003.1 or WP_052515021.1 or WP_052515099.1 or WP_052515135.1 or WP_052515215.1 or WP_052515272.1 or WP_052515469.1 or WP_052515549.1 or WP_052515622.1 or WP_082464125.1 or WP_082464475.1 | -
GTP amine hydrolysis (spontaneous) | GTP + H+ + H2O => Ammonium + XTP | cytosol | - | none (spontaneous) | -
Nucleoside triphosphate pyrophosphorylase (xtp) | H2O + XTP => H+ + Diphosphate + Xanthosine 5'-phosphate | cytosol | 3.6.1.66 | WP_044349587.1 | -
Guanylate cyclase | GTP => 3',5'-Cyclic GMP + Diphosphate | cytosol | 4.6.1.2 | WP_044346845.1 or WP_052515417.1 | -
3',5'-cyclic-nucleotide phosphodiesterase | 3',5'-Cyclic GMP + H2O => GMP + H+ | cytosol | 3.1.4.35 | WP_044346417.1 | -
Linear diguanylate phosphodiesterase | H2O + 5-Phosphoguanylyl(3->5)guanosine => 2 GMP + H+ | cytosol | - | - | -
Nucleoside-diphosphate kinase (ATP:GDP) | ATP + GDP <=> ADP + GTP | cytosol | 2.7.4.6 | WP_044346113.1 | -
Nucleoside-diphosphate kinase (ATP:UDP) | ATP + UDP <=> ADP + UTP | cytosol | 2.7.4.6 | WP_044346113.1 | -
Nucleoside triphosphate pyrophosphorylase (utp) | H2O + UTP => H+ + Diphosphate + UMP | cytosol | 3.6.1.8 | WP_052515535.1 | -
Ribonucleoside triphosphate reductase  UTP | Reduced thioredoxin + UTP => DUTP + H2O + Oxidized thioredoxin | cytosol | 1.17.4.2 | WP_044346150.1 | -
DUTP diphosphatase | DUTP + H2O => DUMP + H+ + Diphosphate | cytosol | 3.6.1.23 | WP_044352091.1 or WP_052515535.1 | -
5'-nucleotidase (dUMP) | DUMP + H2O => Deoxyuridine + Phosphate | cytosol | 3.1.3.89 | WP_044350603.1 or WP_052515293.1 | -
Deoxyuridine kinase (ATP:Deoxyuridine) | ATP + Deoxyuridine => ADP + DUMP + H+ | cytosol | 2.7.1.21 | - | -
Thymidylate synthase | DUMP + 5,10-Methylenetetrahydrofolate => 7,8-Dihydrofolate + DTMP | cytosol | 2.1.1.45 | WP_044347336.1 or WP_044348913.1 | -
DTMP kinase | ATP + DTMP <=> ADP + DTDP | cytosol | 2.7.4.9 | WP_044352913.1 | -
Nucleoside-diphosphate kinase (ATP:dTDP) | ATP + DTDP <=> ADP + DTTP | cytosol | 2.7.4.6 | WP_044346113.1 | -
Nucleoside triphosphate pyrophosphorylase (dttp) | DTTP + H2O => DTMP + H+ + Diphosphate | cytosol | 3.6.1.19 | WP_052515535.1 | -
5'-nucleotidase (dTMP) | DTMP + H2O => Phosphate + Thymidine | cytosol | 3.1.3.89 | WP_044350603.1 or WP_052515293.1 | -
Thymidine kinase (ATP:thymidine) | ATP + Thymidine => ADP + DTMP + H+ | cytosol | 2.7.1.21 | - | -
Uridylate kinase (dUMP) | ATP + DUMP <=> ADP + DUDP | cytosol | 2.7.4.9 | WP_044351203.1 or WP_052515381.1 | -
Nucleoside-diphosphate kinase (ATP:dUDP) | ATP + DUDP <=> ADP + DUTP | cytosol | 2.7.4.6 | WP_044346113.1 | -
Nicotinate-nucleotide adenylyltransferase | ATP + H+ + Nicotinate D-ribonucleotide <=> Deamino-NAD+ + Diphosphate | cytosol | 2.7.7.18 | WP_044351941.1 or WP_082464219.1 | -
5'-nucleotidase (CMP) | CMP + H2O => Cytidine + Phosphate | cytosol | 3.1.3.91 | WP_044350603.1 | -
ATP:cytidine 5'-phosphotransferase | ATP + Cytidine => ADP + CMP + H+ | cytosol | 2.7.1.48 | - | -
5'-nucleotidase (AMP) | AMP + H2O => Adenosine + Phosphate | cytosol | 3.1.3.5 | WP_044350603.1 | -
Adenosine deaminase | Adenosine + H+ + H2O => Inosine + Ammonium | cytosol | 3.5.4.4 | WP_044352668.1 | -
Adenosine kinase | Adenosine + ATP => ADP + AMP + H+ | cytosol | 2.7.1.74 | WP_044346252.1 or WP_044349430.1 | -
Nucleoside-triphosphatase (GTP) | GTP + H2O => GDP + H+ + Phosphate | cytosol | 3.6.5.6 | WP_044346559.1 | -
Nucleoside triphosphate pyrophosphorylase (gtp) | GTP + H2O => GMP + H+ + Diphosphate | cytosol | 3.6.1.8 | WP_052515535.1 | -
Nucleoside triphosphate pyrophosphorylase (atp) | ATP + H2O => AMP + H+ + Diphosphate | cytosol | 3.6.1.8 | WP_052515535.1 | -
Pyruvate kinase(2) | H+ + Phosphoenolpyruvate + UDP => Pyruvate + UTP | cytosol | 2.7.1.40 | WP_044349581.1 | -
Pyruvate kinase(3) | GDP + H+ + Phosphoenolpyruvate => GTP + Pyruvate | cytosol | 2.7.1.40 | WP_044349581.1 | -
Ribonucleoside-diphosphate reductase (ADP) | ADP + Reduced thioredoxin => DADP + H2O + Oxidized thioredoxin | cytosol | 1.17.4.1 | WP_044346357.1 or WP_044351751.1 | -
Deoxyadenylate kinase | ATP + DAMP <=> ADP + DADP | cytosol | 2.7.4.3 | WP_044346252.1 or WP_082464542.1 | -
Nucleoside-diphosphate kinase (ATP:dADP) | ATP + DADP <=> ADP + DATP | cytosol | 2.7.4.6 | WP_044346113.1 | -
DATP amine hydrolysis (spontaneous) | DATP + H+ + H2O => DITP + Ammonium | cytosol | - | none (spontaneous) | -
Nucleoside triphosphate pyrophosphorylase (ditp) | DITP + H2O => DIMP + H+ + Diphosphate | cytosol | 3.6.1.66 | WP_044349587.1 or WP_052515535.1 | -
5'-nucleotidase (dIMP) | DIMP + H2O => Deoxyinosine + Phosphate | cytosol | - | WP_052515293.1 | -
Nucleoside triphosphate pyrophosphorylase (datp) | DATP + H2O => DAMP + H+ + Diphosphate | cytosol | 3.6.1.19 | WP_052515535.1 | -
5'-nucleotidase (dAMP) | DAMP + H2O => Deoxyadenosine + Phosphate | cytosol | 3.1.3.89 | WP_044350603.1 or WP_052515293.1 | -
Deoxyadenosine deaminase | Deoxyadenosine + H+ + H2O => Deoxyinosine + Ammonium | cytosol | 3.5.4.4 | WP_044352668.1 | -
Ribonucleoside-diphosphate reductase (GDP) | GDP + Reduced thioredoxin => DGDP + H2O + Oxidized thioredoxin | cytosol | 1.17.4.1 | WP_044346357.1 or WP_044351751.1 | -
Deoxyguanylate kinase (dGMP:ATP) | ATP + DGMP <=> ADP + DGDP | cytosol | 2.7.4.8 | WP_044349963.1 | -
Nucleoside-diphosphate kinase (ATP:dGDP) | ATP + DGDP <=> ADP + DGTP | cytosol | 2.7.4.6 | WP_044346113.1 | -
Nucleoside triphosphate pyrophosphorylase (dgtp) | DGTP + H2O => DGMP + H+ + Diphosphate | cytosol | 3.6.1.19 | WP_052515535.1 | -
5'-nucleotidase (dGMP) | DGMP + H2O => Deoxyguanosine + Phosphate | cytosol | 3.1.3.89 | WP_044350603.1 or WP_052515293.1 | -
Nucleoside triphosphate tripolyhydrolase | DGTP + H2O => Deoxyguanosine + Inorganic triphosphate | cytosol | 3.1.5.1 | WP_044347309.1 | -
Ribonucleoside-diphosphate reductase (UDP) | Reduced thioredoxin + UDP => DUDP + H2O + Oxidized thioredoxin | cytosol | 1.17.4.1 | WP_044346357.1 or WP_044351751.1 | -
Ribonucleoside triphosphate reductase  ATP | ATP + Reduced thioredoxin => DATP + H2O + Oxidized thioredoxin | cytosol | 1.17.4.2 | WP_044346150.1 | -
Ribonucleoside triphosphate reductase  GTP | GTP + Reduced thioredoxin => DGTP + H2O + Oxidized thioredoxin | cytosol | 1.17.4.2 | WP_044346150.1 | -